Organism: Catellatospora coxensis. Proteins placed by automatic annotation (unreviewed entries).

Other members. Genes: Cco03nite_05920 (A0A8J3KPW4), Cco03nite_73610 (A0A8J3PD40)

Pathway: protein glycosylation (protein modification) in Catellatospora coxensis.
